L-tryptophan biosynthesis in Halalkalicoccus paucihalophilus

Class: Amino-acid biosynthesis. Proteins placed by automatic annotation (unreviewed entries).

Sub-pathway: L-tryptophan from chorismate
Step 1 of 5: anthranilate synthase (EC 4.1.3.27). Genes: trpE_3 (HAPAU_37610, A0A151A8U9), trpE_1 (HAPAU_11280, A0A151AEB5)
  chorismate + L-glutamine = anthranilate + pyruvate + L-glutamate + H(+) [RHEA:21732]
Step 2 of 5: anthranilate phosphoribosyltransferase (EC 2.4.2.18). Genes: trpD_2 (HAPAU_11300, A0A151AEN0)
  N-(5-phospho-beta-D-ribosyl)anthranilate + diphosphate = 5-phospho-alpha-D-ribose 1-diphosphate + anthranilate [RHEA:11768]
Step 3 of 5: phosphoribosylanthranilate isomerase (EC 5.3.1.24). Genes: trpF (HAPAU_11290, A0A151AEG5)
  N-(5-phospho-beta-D-ribosyl)anthranilate = 1-(2-carboxyphenylamino)-1-deoxy-D-ribulose 5-phosphate [RHEA:21540]
Step 4 of 5: indole-3-glycerol-phosphate synthase (EC 4.1.1.48). Genes: trpC (HAPAU_04140, A0A151AJA0)
  1-(2-carboxyphenylamino)-1-deoxy-D-ribulose 5-phosphate + H(+) = (1S,2R)-1-C-(indol-3-yl)glycerol 3-phosphate + CO2 + H2O [RHEA:23476]
Step 5 of 5: tryptophan synthase (EC 4.2.1.20). Genes: trpB1_2 (HAPAU_10570, A0A151AHP0), trpA (HAPAU_04160, A0A151AJA3), trpB1_1 (HAPAU_04150, A0A151AK11)
  (1S,2R)-1-C-(indol-3-yl)glycerol 3-phosphate + L-serine = D-glyceraldehyde 3-phosphate + L-tryptophan + H2O [RHEA:10532]

Not placed at a step:
Member: isochorismate synthase (EC 5.4.4.2). Genes: trpE_2 (HAPAU_19380, A0A151AH07)
  chorismate = isochorismate [RHEA:18985]
